EMBL GEMs Chitinophaga filiformis DSM 527: Glycerophospholipid metabolism
Organism: Chitinophaga filiformis DSM 527
118 reactions and 20 genes.
The model file names no subsystems; reactions are grouped by the subsystem or pathway that their identifiers have in BiGG, VMH, KEGG or MetaCyc, so a group may be only a fragment of its pathway.

- Dodecanoyl-ACP (n-C12:0ACP) + H+ + Phosphate => Acyl carrier protein + Dodecanoly-phosphate (n-C12:0) in the cytosol. Acyl-(acyl carrier protein):phosphate acyltransferase (C12:0), encoded by WP_089837289.1.
- Dodecanoly-phosphate (n-C12:0) + Glycerol 3-phosphate => 1-dodecanoyl-sn-glycerol 3-phosphate + H+ + Phosphate in the cytosol. Acyl-phosphate:glycerol-3-phosphate acyltransferase (C12:0), encoded by WP_089835016.1.
- 1-dodecanoyl-sn-glycerol 3-phosphate + Dodecanoyl-ACP (n-C12:0ACP) => Acyl carrier protein + 1,2-didodecanoyl-sn-glycerol 3-phosphate in the cytosol. 1-tetradecanoyl-sn-glycerol 3-phosphate O-acyltransferase (n-C12:0) (EC 2.3.1.51), encoded by WP_089834955.1 or WP_089836868.1 or WP_089838842.1.
- CTP + H+ + 1,2-didodecanoyl-sn-glycerol 3-phosphate => CDP-1,2-didodecanoylglycerol + Diphosphate in the cytosol. CDP-diacylglycerol synthetase (n-C12:0) (EC 2.7.7.41), encoded by WP_089829368.1 or WP_089838758.1.
- CDP-1,2-didodecanoylglycerol + Glycerol 3-phosphate => CMP + H+ + Phosphatidylglycerophosphate (didodecanoyl, n-C12:0) in the cytosol. Phosphatidylglycerol synthase (n-C12:0) (EC 2.7.8.5), no gene assigned.
- H2O + Phosphatidylglycerophosphate (didodecanoyl, n-C12:0) => Phosphatidylglycerol (didodecanoyl, n-C12:0) + Phosphate in the cytosol. Phosphatidylglycerol phosphate phosphatase (n-C14:0) (EC 3.1.3.27), encoded by WP_089833073.1.
- Dodecanoly-phosphate (n-C12:0) + H2O => Dodecanoate (n-C12:0) + 2 H+ + Phosphate in the cytosol. Acylphosphatase (C12:0), encoded by WP_089836835.1.
- 2-Acyl-sn-glycero-3-phosphoethanolamine (n-C12:0) + ATP + Dodecanoate (n-C12:0) => AMP + Phosphatidylethanolamine (didodecanoyl, n-C12:0) + Diphosphate in the cytosol. 2-acyl-glycerophospho-ethanolamine acyltransferase (n-C12:0), encoded by WP_089832325.1.
- H+ + Myristoyl-ACP (n-C14:0ACP) + Phosphate => Acyl carrier protein + Tetradecanoyl-phosphate (n-C14:0) in the cytosol. Acyl-(acyl carrier protein):phosphate acyltransferase (C14:0), encoded by WP_089837289.1.
- Glycerol 3-phosphate + Tetradecanoyl-phosphate (n-C14:0) => 1-tetradecanoyl-sn-glycerol 3-phosphate + H+ + Phosphate in the cytosol. Acyl-phosphate:glycerol-3-phosphate acyltransferase (C14:0), encoded by WP_089835016.1.
- 1-tetradecanoyl-sn-glycerol 3-phosphate + Myristoyl-ACP (n-C14:0ACP) => Acyl carrier protein + 1,2-ditetradecanoyl-sn-glycerol 3-phosphate in the cytosol. 1-tetradecanoyl-sn-glycerol 3-phosphate O-acyltransferase (n-C14:0) (EC 2.3.1.51), encoded by WP_089836868.1 or WP_089838842.1.
- CTP + H+ + 1,2-ditetradecanoyl-sn-glycerol 3-phosphate => CDP-1,2-ditetradecanoylglycerol + Diphosphate in the cytosol. CDP-diacylglycerol synthetase (n-C14:0) (EC 2.7.7.41), encoded by WP_089829368.1 or WP_089838758.1.
- CDP-1,2-ditetradecanoylglycerol + Glycerol 3-phosphate => CMP + H+ + Phosphatidylglycerophosphate (ditetradecanoyl, n-C14:0) in the cytosol. Phosphatidylglycerol synthase (n-C14:0), no gene assigned.
- H2O + Phosphatidylglycerophosphate (ditetradecanoyl, n-C14:0) => Phosphatidylglycerol (ditetradecanoyl, n-C14:0) + Phosphate in the cytosol. Phosphatidylglycerol phosphate phosphatase (n-C14:0), encoded by WP_089833073.1.
- H2O + Tetradecanoyl-phosphate (n-C14:0) => 2 H+ + Phosphate + Tetradecanoate (n-C14:0) in the cytosol. Acylphosphatase (C14:0), encoded by WP_089836835.1.
- 2-Acyl-sn-glycero-3-phosphoethanolamine (n-C14:0) + ATP + Tetradecanoate (n-C14:0) => AMP + Phosphatidylethanolamine (ditetradecanoyl, n-C14:0) + Diphosphate in the cytosol. 2-acyl-glycerophospho-ethanolamine acyltransferase (n-C14:0), encoded by WP_089832325.1.
- H+ + Phosphate + Cis-tetradec-7-enoyl-[acyl-carrier protein] (n-C14:1) => Acyl carrier protein + Tetradecanoyl-phosphate (n-C14:1) in the cytosol. Acyl-(acyl carrier protein):phosphate acyltransferase (C14:1), encoded by WP_089837289.1.
- Glycerol 3-phosphate + Tetradecanoyl-phosphate (n-C14:1) => 1-tetradec-7-enoyl-sn-glycerol 3-phosphate + H+ + Phosphate in the cytosol. Acyl-phosphate:glycerol-3-phosphate acyltransferase (C14:1), encoded by WP_089835016.1.
- 1-tetradec-7-enoyl-sn-glycerol 3-phosphate + Cis-tetradec-7-enoyl-[acyl-carrier protein] (n-C14:1) => Acyl carrier protein + 1,2-ditetradec-7-enoyl-sn-glycerol 3-phosphate in the cytosol. 1-tetradec-7-enoyl-sn-glycerol 3-phosphate O-acyltransferase (n-C14:1) (EC 2.3.1.51), encoded by WP_089838842.1.
- CTP + H+ + 1,2-ditetradec-7-enoyl-sn-glycerol 3-phosphate => CDP-1,2-ditetradec-7-enoylglycerol + Diphosphate in the cytosol. CDP-diacylglycerol synthetase (n-C14:1) (EC 2.7.7.41), encoded by WP_089829368.1.
- CDP-1,2-ditetradec-7-enoylglycerol + Glycerol 3-phosphate => CMP + H+ + Phosphatidylglycerophosphate (ditetradec-7-enoyl, n-C14:1) in the cytosol. Phosphatidylglycerol synthase (n-C14:1), no gene assigned.
- H2O + Phosphatidylglycerophosphate (ditetradec-7-enoyl, n-C14:1) => Phosphatidylglycerol (ditetradec-7-enoyl, n-C14:1) + Phosphate in the cytosol. Phosphatidylglycerol phosphate phosphatase (n-C14:1), encoded by WP_089833073.1.
- H2O + Tetradecanoyl-phosphate (n-C14:1) => 2 H+ + Phosphate + Tetradecenoate (n-C14:1) in the cytosol. Acylphosphatase (C14:1), encoded by WP_089836835.1.
- 2-Acyl-sn-glycero-3-phosphoethanolamine (n-C14:1) + ATP + Tetradecenoate (n-C14:1) => AMP + Phosphatidylethanolamine (ditetradec-7-enoyl, n-C14:1) + Diphosphate in the cytosol. 2-acyl-glycerophospho-ethanolamine acyltransferase (n-C14:1), encoded by WP_089832325.1.
- H+ + Palmitoyl-ACP (n-C16:0ACP) + Phosphate => Acyl carrier protein + Hexadecanoyl-phosphate (n-C16:0) in the cytosol. Acyl-(acyl carrier protein):phosphate acyltransferase (C16:0), encoded by WP_089837289.1.
- Glycerol 3-phosphate + Hexadecanoyl-phosphate (n-C16:0) => 1-hexadecanoyl-sn-glycerol 3-phosphate + H+ + Phosphate in the cytosol. Acyl-phosphate:glycerol-3-phosphate acyltransferase (C16:0), encoded by WP_089835016.1.
- 1-hexadecanoyl-sn-glycerol 3-phosphate + Palmitoyl-ACP (n-C16:0ACP) => Acyl carrier protein + 1,2-dihexadecanoyl-sn-glycerol 3-phosphate in the cytosol. 1-hexadecanoyl-sn-glycerol 3-phosphate O-acyltransferase (n-C16:0) (EC 2.3.1.51), encoded by WP_089834955.1 or WP_089836868.1 or WP_089838842.1.
- CTP + H+ + 1,2-dihexadecanoyl-sn-glycerol 3-phosphate => CDP-1,2-dihexadecanoylglycerol + Diphosphate in the cytosol. CDP-diacylglycerol synthetase (n-C16:0) (EC 2.7.7.41), encoded by WP_089829368.1 or WP_089838758.1.
- CDP-1,2-dihexadecanoylglycerol + Myo-Inositol => CMP + H+ + Phosphatidyl 1D myo inositol in the cytosol. CDPPT160, encoded by WP_089833079.1.
- CDP-1,2-dihexadecanoylglycerol + Glycerol 3-phosphate => CMP + H+ + Phosphatidylglycerophosphate (dihexadecanoyl, n-C16:0) in the cytosol. Phosphatidylglycerol synthase (n-C16:0) (EC 2.7.8.5), no gene assigned.
- H2O + Phosphatidylglycerophosphate (dihexadecanoyl, n-C16:0) => Phosphatidylglycerol (dihexadecanoyl, n-C16:0) + Phosphate in the cytosol. Phosphatidylglycerol phosphate phosphatase (n-C16:0) (EC 3.1.3.27), encoded by WP_089833073.1.
- CDP-1,2-dihexadecanoylglycerol + L-Serine => CMP + H+ + Phosphatidylserine (dihexadecanoyl, n-C16:0) in the cytosol. Phosphatidylserine syntase (n-C16:0) (EC 2.7.8.8), encoded by WP_089828236.1.
- H+ + Phosphatidylserine (dihexadecanoyl, n-C16:0) => CO2 + Phosphatidylethanolamine (dihexadecanoyl, n-C16:0) in the cytosol. Phosphatidylserine decarboxylase (n-C16:0) (EC 4.1.1.65), encoded by WP_089829370.1.
- H2O + 1,2-dihexadecanoyl-sn-glycerol 3-phosphate => 1,2-Diacyl-sn-glycerol (dihexadecanoyl, n-C16:0) + Phosphate in the cytosol. Phosphatidate phosphatase (n-C16:0) (EC 3.1.3.4), encoded by WP_089834271.1.
- 1,2-Diacyl-sn-glycerol (dihexadecanoyl, n-C16:0) + ATP => ADP + H+ + 1,2-dihexadecanoyl-sn-glycerol 3-phosphate in the cytosol. Diacylglycerol kinase (n-C16:0) (EC 2.7.1.107), encoded by WP_089829002.1 or WP_089829050.1.
- H2O + Hexadecanoyl-phosphate (n-C16:0) => 2 H+ + Hexadecanoate (n-C16:0) + Phosphate in the cytosol. Acylphosphatase (C16:0), encoded by WP_089836835.1.
- 2-Acyl-sn-glycero-3-phosphoethanolamine (n-C16:0) + ATP + Hexadecanoate (n-C16:0) => AMP + Phosphatidylethanolamine (dihexadecanoyl, n-C16:0) + Diphosphate in the cytosol. 2-acyl-glycerophospho-ethanolamine acyltransferase (n-C16:0) (EC 2.3.1.40), encoded by WP_089832325.1.
- H+ + Cis-hexadec-9-enoyl-[acyl-carrier protein] (n-C16:1) + Phosphate => Acyl carrier protein + Hexadecanoyl-phosphate (n-C16:1) in the cytosol. Acyl-(acyl carrier protein):phosphate acyltransferase (C16:1), encoded by WP_089837289.1.
- Glycerol 3-phosphate + Hexadecanoyl-phosphate (n-C16:1) => 1-hexadec-9-enoyl-sn-glycerol 3-phosphate + H+ + Phosphate in the cytosol. Acyl-phosphate:glycerol-3-phosphate acyltransferase (C16:1), encoded by WP_089835016.1.
- 1-hexadec-9-enoyl-sn-glycerol 3-phosphate + Cis-hexadec-9-enoyl-[acyl-carrier protein] (n-C16:1) => Acyl carrier protein + 1,2-dihexadec-9-enoyl-sn-glycerol 3-phosphate in the cytosol. 1-hexadec-7-enoyl-sn-glycerol 3-phosphate O-acyltransferase (n-C16:1) (EC 2.3.1.51), encoded by WP_089834955.1 or WP_089836868.1 or WP_089838842.1.
- CTP + H+ + 1,2-dihexadec-9-enoyl-sn-glycerol 3-phosphate => CDP-1,2-dihexadec-9-enoylglycerol + Diphosphate in the cytosol. CDP-diacylglycerol synthetase (n-C16:1) (EC 2.7.7.41), encoded by WP_089829368.1 or WP_089838758.1.
- CDP-1,2-dihexadec-9-enoylglycerol + Glycerol 3-phosphate => CMP + H+ + Phosphatidylglycerophosphate (dihexadec-9-enoyl, n-C16:1) in the cytosol. Phosphatidylglycerol synthase (n-C16:1) (EC 2.7.8.5), no gene assigned.
- H2O + Phosphatidylglycerophosphate (dihexadec-9-enoyl, n-C16:1) => Phosphatidylglycerol (dihexadec-9-enoyl, n-C16:1) + Phosphate in the cytosol. Phosphatidylglycerol phosphate phosphatase (n-C16:1) (EC 3.1.3.27), encoded by WP_089833073.1.
- CDP-1,2-dihexadec-9-enoylglycerol + L-Serine => CMP + H+ + Phosphatidylserine (dihexadec-9-enoyl, n-C16:1) in the cytosol. Phosphatidylserine syntase (n-C16:1) (EC 2.7.8.8), encoded by WP_089828236.1.
- H+ + Phosphatidylserine (dihexadec-9-enoyl, n-C16:1) => CO2 + Phosphatidylethanolamine (dihexadec-9enoyl, n-C16:1) in the cytosol. Phosphatidylserine decarboxylase (n-C16:1) (EC 4.1.1.65), encoded by WP_089829370.1.
- H2O + Hexadecanoyl-phosphate (n-C16:1) => 2 H+ + Hexadecenoate (n-C16:1) + Phosphate in the cytosol. Acylphosphatase (C16:1), encoded by WP_089836835.1.
- H+ + Octadecanoyl-ACP (n-C18:0ACP) + Phosphate => Acyl carrier protein + Octadecanoyl-phosphate (n-C18:0) in the cytosol. Acyl-(acyl carrier protein):phosphate acyltransferase (C18:0), encoded by WP_089837289.1.
- Glycerol 3-phosphate + Octadecanoyl-phosphate (n-C18:0) => 1-octadecanoyl-sn-glycerol 3-phosphate + H+ + Phosphate in the cytosol. Acyl-phosphate:glycerol-3-phosphate acyltransferase (C18:0), encoded by WP_089835016.1.
- 1-octadecanoyl-sn-glycerol 3-phosphate + Octadecanoyl-ACP (n-C18:0ACP) => Acyl carrier protein + 1,2-dioctadecanoyl-sn-glycerol 3-phosphate in the cytosol. 1-octadecanoyl-sn-glycerol 3-phosphate O-acyltransferase (n-C18:0) (EC 2.3.1.51), encoded by WP_089834955.1 or WP_089836868.1 or WP_089838842.1.
- CTP + H+ + 1,2-dioctadecanoyl-sn-glycerol 3-phosphate => CDP-1,2-dioctadecanoylglycerol + Diphosphate in the cytosol. CDP-diacylglycerol synthetase (n-C18:0) (EC 2.7.7.41), encoded by WP_089829368.1 or WP_089838758.1.
- CDP-1,2-dioctadecanoylglycerol + Glycerol 3-phosphate => CMP + H+ + Phosphatidylglycerophosphate (dioctadecanoyl, n-C18:0) in the cytosol. Phosphatidylglycerol synthase (n-C18:0) (EC 2.7.8.5), no gene assigned.
- H2O + Phosphatidylglycerophosphate (dioctadecanoyl, n-C18:0) => Phosphatidylglycerol (dioctadecanoyl, n-C18:0) + Phosphate in the cytosol. Phosphatidylglycerol phosphate phosphatase (n-C18:0) (EC 3.1.3.27), encoded by WP_089833073.1.
- CDP-1,2-dioctadecanoylglycerol + L-Serine => CMP + H+ + Phosphatidylserine (dioctadecanoyl, n-C18:0) in the cytosol. Phosphatidylserine syntase (n-C18:0) (EC 2.7.8.8), encoded by WP_089828236.1.
- H+ + Phosphatidylserine (dioctadecanoyl, n-C18:0) => CO2 + Phosphatidylethanolamine (dioctadecanoyl, n-C18:0) in the cytosol. Phosphatidylserine decarboxylase (n-C18:0) (EC 4.1.1.65), encoded by WP_089829370.1.
- H2O + Octadecanoyl-phosphate (n-C18:0) => 2 H+ + Octadecanoate (n-C18:0) + Phosphate in the cytosol. Acylphosphatase (C18:0), encoded by WP_089836835.1.
- 2-Acyl-sn-glycero-3-phosphoethanolamine (n-C18:0) + ATP + Octadecanoate (n-C18:0) => AMP + Phosphatidylethanolamine (dioctadecanoyl, n-C18:0) + Diphosphate in the cytosol. 2-acyl-glycerophospho-ethanolamine acyltransferase (n-C18:0) (EC 2.3.1.40), encoded by WP_089832325.1.
- H+ + Cis-octadec-11-enoyl-[acyl-carrier protein] (n-C18:1) + Phosphate => Acyl carrier protein + Octadecanoyl-phosphate (n-C18:1) in the cytosol. Acyl-(acyl carrier protein):phosphate acyltransferase (C18:1), encoded by WP_089837289.1.
- Glycerol 3-phosphate + Octadecanoyl-phosphate (n-C18:1) => 1-octadec-11-enoyl-sn-glycerol 3-phosphate + H+ + Phosphate in the cytosol. Acyl-phosphate:glycerol-3-phosphate acyltransferase (C18:1), encoded by WP_089835016.1.
- 1-octadec-11-enoyl-sn-glycerol 3-phosphate + Cis-octadec-11-enoyl-[acyl-carrier protein] (n-C18:1) => Acyl carrier protein + 1,2-dioctadec-11-enoyl-sn-glycerol 3-phosphate in the cytosol. 1-octadec-7-enoyl-sn-glycerol 3-phosphate O-acyltransferase (n-C18:1) (EC 2.3.1.51), encoded by WP_089834955.1 or WP_089836868.1 or WP_089838842.1.
- CTP + H+ + 1,2-dioctadec-11-enoyl-sn-glycerol 3-phosphate => CDP-1,2-dioctadec-11-enoylglycerol + Diphosphate in the cytosol. CDP-diacylglycerol synthetase (n-C18:1) (EC 2.7.7.41), encoded by WP_089829368.1 or WP_089838758.1.
- CDP-1,2-dioctadec-11-enoylglycerol + Glycerol 3-phosphate => CMP + H+ + Phosphatidylglycerophosphate (dioctadec-11-enoyl, n-C18:1) in the cytosol. Phosphatidylglycerol synthase (n-C18:1) (EC 2.7.8.5), no gene assigned.
- H2O + Phosphatidylglycerophosphate (dioctadec-11-enoyl, n-C18:1) => Phosphatidylglycerol (dioctadec-11-enoyl, n-C18:1) + Phosphate in the cytosol. Phosphatidylglycerol phosphate phosphatase (n-C18:1) (EC 3.1.3.27), encoded by WP_089833073.1.
- CDP-1,2-dioctadec-11-enoylglycerol + L-Serine => CMP + H+ + Phosphatidylserine (dioctadec-11-enoyl, n-C18:1) in the cytosol. Phosphatidylserine syntase (n-C18:1) (EC 2.7.8.8), encoded by WP_089828236.1.
- H+ + Phosphatidylserine (dioctadec-11-enoyl, n-C18:1) => CO2 + Phosphatidylethanolamine (dioctadec-11-enoyl, n-C18:1) in the cytosol. Phosphatidylserine decarboxylase (n-C18:1) (EC 4.1.1.65), encoded by WP_089829370.1.
- H2O + Octadecanoyl-phosphate (n-C18:1) => 2 H+ + Octadecenoate (n-C18:1) + Phosphate in the cytosol. Acylphosphatase (C18:1), encoded by WP_089836835.1.
- 1,2-Diacyl-sn-glycerol (didodecanoyl, n-C12:0) + ATP => ADP + H+ + 1,2-didodecanoyl-sn-glycerol 3-phosphate in the cytosol. Diacylglycerol kinase (n-C12:0), encoded by WP_089829002.1 or WP_089829050.1.
- 1,2-Diacyl-sn-glycerol (ditetradecanoyl, n-C14:0) + ATP => ADP + H+ + 1,2-ditetradecanoyl-sn-glycerol 3-phosphate in the cytosol. Diacylglycerol kinase (n-C14:0), encoded by WP_089829002.1 or WP_089829050.1.
- 1,2-Diacyl-sn-glycerol (ditetradec-7-enoyl, n-C14:1) + ATP => ADP + H+ + 1,2-ditetradec-7-enoyl-sn-glycerol 3-phosphate in the cytosol. Diacylglycerol kinase (n-C14:1), encoded by WP_089829002.1 or WP_089829050.1.
- 1,2-Diacyl-sn-glycerol (dihexadec-9-enoyl, n-C16:1) + ATP => ADP + H+ + 1,2-dihexadec-9-enoyl-sn-glycerol 3-phosphate in the cytosol. Diacylglycerol kinase (n-C16:1), encoded by WP_089829002.1 or WP_089829050.1.
- 1,2-Diacyl-sn-glycerol (dioctadecanoyl, n-C18:0) + ATP => ADP + H+ + 1,2-dioctadecanoyl-sn-glycerol 3-phosphate in the cytosol. Diacylglycerol kinase (n-C18:0), encoded by WP_089829002.1 or WP_089829050.1.
- 1,2-Diacyl-sn-glycerol (dioctadec-11-enoyl, n-C18:1) + ATP => ADP + H+ + 1,2-dioctadec-11-enoyl-sn-glycerol 3-phosphate in the cytosol. Diacylglycerol kinase (n-C18:1), encoded by WP_089829002.1 or WP_089829050.1.
- Glycerophosphoglycerol + H2O => Glycerol + Glycerol 3-phosphate + H+ in the cytosol. Glycerophosphodiester phosphodiesterase (Glycerophosphoglycerol) (EC 3.1.4.46), encoded by WP_089834180.1.
- Dodecanoyl-ACP (n-C12:0ACP) + Glycerol 3-phosphate => 1-dodecanoyl-sn-glycerol 3-phosphate + Acyl carrier protein in the cytosol. Glycerol-3-phosphate acyltransferase (C12:0) (EC 2.3.1.15), encoded by WP_089837289.1.
- Glycerol 3-phosphate + Myristoyl-ACP (n-C14:0ACP) => 1-tetradecanoyl-sn-glycerol 3-phosphate + Acyl carrier protein in the cytosol. Glycerol-3-phosphate acyltransferase (C14:0) (EC 2.3.1.15), encoded by WP_089837289.1.
- Glycerol 3-phosphate + Palmitoyl-ACP (n-C16:0ACP) => 1-hexadecanoyl-sn-glycerol 3-phosphate + Acyl carrier protein in the cytosol. Glycerol-3-phosphate acyltransferase (C16:0) (EC 2.3.1.15), encoded by WP_089837289.1.
- Glycerol 3-phosphate + Cis-hexadec-9-enoyl-[acyl-carrier protein] (n-C16:1) => 1-hexadec-9-enoyl-sn-glycerol 3-phosphate + Acyl carrier protein in the cytosol. Glycerol-3-phosphate acyltransferase (C16:1) (EC 2.3.1.15), encoded by WP_089837289.1.
- Glycerol 3-phosphate + Octadecanoyl-ACP (n-C18:0ACP) => 1-octadecanoyl-sn-glycerol 3-phosphate + Acyl carrier protein in the cytosol. Glycerol-3-phosphate acyltransferase (C18:0) (EC 2.3.1.15), encoded by WP_089837289.1.
- Glycerol 3-phosphate + Cis-octadec-11-enoyl-[acyl-carrier protein] (n-C18:1) => 1-octadec-11-enoyl-sn-glycerol 3-phosphate + Acyl carrier protein in the cytosol. Glycerol-3-phosphate acyltransferase (C18:1) (EC 2.3.1.15), encoded by WP_089837289.1.
- Glycerol 3-phosphate + NAD+ <=> Dihydroxyacetone phosphate + H+ + NADH in the cytosol. Glycerol-3-phosphate dehydrogenase (NAD) (EC 1.1.1.94), encoded by WP_089832016.1 or WP_089834614.1.
- 2-Acyl-sn-glycero-3-phosphoethanolamine (n-C16:0) + H2O => Sn-Glycero-3-phosphoethanolamine + H+ + Hexadecanoate (n-C16:0) in the cytosol. Lysophospholipase L2 (2-acylglycerophosphoethanolamine, n-C16:0) (EC 3.1.1.5), encoded by WP_089828362.1.
- Sn-Glycero-3-phosphoethanolamine + H2O => Ethanolamine + Glycerol 3-phosphate + H+ in the cytosol. Glycerophosphodiester phosphodiesterase (Glycerophosphoethanolamine) (EC 3.1.4.46), encoded by WP_089834180.1.
- 2-Acyl-sn-glycero-3-phosphoethanolamine (n-C18:0) + H2O => Sn-Glycero-3-phosphoethanolamine + H+ + Octadecanoate (n-C18:0) in the cytosol. Lysophospholipase L2 (2-acylglycerophosphoethanolamine, n-C18:0) (EC 3.1.1.5), encoded by WP_089828362.1.
- H2O + 1,2-didodecanoyl-sn-glycerol 3-phosphate => 1,2-Diacyl-sn-glycerol (didodecanoyl, n-C12:0) + Phosphate in the periplasm. Phosphatidate phosphatase (periplasmic, n-C12:0), no gene assigned.
- H2O + 1,2-ditetradecanoyl-sn-glycerol 3-phosphate => 1,2-Diacyl-sn-glycerol (ditetradecanoyl, n-C14:0) + Phosphate in the periplasm. Phosphatidate phosphatase (periplasmic, n-C14:0), no gene assigned.
- H2O + 1,2-dihexadec-9-enoyl-sn-glycerol 3-phosphate => 1,2-Diacyl-sn-glycerol (dihexadec-9-enoyl, n-C16:1) + Phosphate in the periplasm. Phosphatidate phosphatase (periplasmic, n-C16:1), no gene assigned.
- H2O + 1,2-dioctadec-11-enoyl-sn-glycerol 3-phosphate => 1,2-Diacyl-sn-glycerol (dioctadec-11-enoyl, n-C18:1) + Phosphate in the periplasm. Phosphatidate phosphatase (periplasmic, n-C18:1), no gene assigned.
- H2O + Phosphatidylglycerophosphate (didodecanoyl, n-C12:0) => Phosphatidylglycerol (didodecanoyl, n-C12:0) + Phosphate in the periplasm. Phosphatidylglycerol phosphate phosphatase (periplasm, n-C14:0) (EC 3.1.3.27), encoded by WP_089833073.1.
- H2O + Phosphatidylglycerol (didodecanoyl, n-C12:0) => 1-Acyl-sn-glycero-3-phosphoglycerol (n-C12:0) + Dodecanoate (n-C12:0) + H+ in the periplasm. Phospholipase A2 (phosphatidylglycerol, n-C12:0) (periplasm), no gene assigned.
- 1-Acyl-sn-glycero-3-phosphoglycerol (n-C12:0) + H2O => Dodecanoate (n-C12:0) + Glycerophosphoglycerol + H+ in the periplasm. Lysophospholipase L1 (2-acylglycerophosphoglycerol, n-C12:0) (periplasm), no gene assigned.
- H2O + Phosphatidylglycerophosphate (ditetradecanoyl, n-C14:0) => Phosphatidylglycerol (ditetradecanoyl, n-C14:0) + Phosphate in the periplasm. Phosphatidylglycerol phosphate phosphatase (periplasm, n-C14:0), encoded by WP_089833073.1.
- H2O + Phosphatidylglycerol (ditetradecanoyl, n-C14:0) => 1-Acyl-sn-glycero-3-phosphoglycerol (n-C14:0) + H+ + Tetradecanoate (n-C14:0) in the periplasm. Phospholipase A2 (phosphatidylglycerol, n-C14:0) (periplasm), no gene assigned.
- 1-Acyl-sn-glycero-3-phosphoglycerol (n-C14:0) + H2O => Glycerophosphoglycerol + H+ + Tetradecanoate (n-C14:0) in the periplasm. Lysophospholipase L1 (2-acylglycerophosphoglycerol, n-C14:0) (periplasm), no gene assigned.
- H2O + Phosphatidylglycerophosphate (ditetradec-7-enoyl, n-C14:1) => Phosphatidylglycerol (ditetradec-7-enoyl, n-C14:1) + Phosphate in the periplasm. Phosphatidylglycerol phosphate phosphatase (periplasm, n-C14:1), encoded by WP_089833073.1.
- 2 Phosphatidylglycerol (ditetradec-7-enoyl, n-C14:1) <=> Cardiolipin (tetratetradec-7-enoyl, n-C14:1) + Glycerol in the periplasm. Cardiolipin synthase (periplasmic, n-C14:1), no gene assigned.
- Cardiolipin (tetratetradec-7-enoyl, n-C14:1) + H2O => H+ + 1,2-ditetradec-7-enoyl-sn-glycerol 3-phosphate + Phosphatidylglycerol (ditetradec-7-enoyl, n-C14:1) in the periplasm. Cardiolipin hydrolase (periplasm, n-C14:1), no gene assigned.
- H2O + 1,2-ditetradec-7-enoyl-sn-glycerol 3-phosphate => 1,2-Diacyl-sn-glycerol (ditetradec-7-enoyl, n-C14:1) + Phosphate in the periplasm. Phosphatidate phosphatase (periplasmic, n-C14:1), no gene assigned.
- H2O + Phosphatidylglycerol (ditetradec-7-enoyl, n-C14:1) => 1-Acyl-sn-glycero-3-phosphoglycerol (n-C14:1) + H+ + Tetradecenoate (n-C14:1) in the periplasm. Phospholipase A2 (phosphatidylglycerol, n-C14:1) (periplasm), no gene assigned.
- 1-Acyl-sn-glycero-3-phosphoglycerol (n-C14:1) + H2O => Glycerophosphoglycerol + H+ + Tetradecenoate (n-C14:1) in the periplasm. Lysophospholipase L1 (2-acylglycerophosphoglycerol, n-C14:1) (periplasm), no gene assigned.
- 2 Phosphatidylglycerol (dioctadecanoyl, n-C18:0) <=> Cardiolipin (tetraoctadecanoyl, n-C18:0) + Glycerol in the periplasm. Cardiolipin synthase (periplasmic, n-C18:0), no gene assigned.
- Cardiolipin (tetraoctadecanoyl, n-C18:0) + H2O => H+ + 1,2-dioctadecanoyl-sn-glycerol 3-phosphate + Phosphatidylglycerol (dioctadecanoyl, n-C18:0) in the periplasm. Cardiolipin hydrolase (periplasm, n-C18:0), no gene assigned.
- H2O + 1,2-dioctadecanoyl-sn-glycerol 3-phosphate => 1,2-Diacyl-sn-glycerol (dioctadecanoyl, n-C18:0) + Phosphate in the periplasm. Phosphatidate phosphatase (periplasmic, n-C18:0), no gene assigned.
- H2O + Phosphatidylglycerol (dioctadecanoyl, n-C18:0) => 1-Acyl-sn-glycero-3-phosphoglycerol (n-C18:0) + H+ + Octadecanoate (n-C18:0) in the periplasm. Phospholipase A2 (phosphatidylglycerol, n-C18:0) (periplasm), no gene assigned.
- 1-Acyl-sn-glycero-3-phosphoglycerol (n-C18:0) + H2O => Glycerophosphoglycerol + H+ + Octadecanoate (n-C18:0) in the periplasm. Lysophospholipase L1 (2-acylglycerophosphoglycerol, n-C18:0) (periplasm), no gene assigned.
- H2O + Phosphatidylglycerophosphate (dihexadecanoyl, n-C16:0) => Phosphatidylglycerol (dihexadecanoyl, n-C16:0) + Phosphate in the periplasm. Phosphatidylglycerol phosphate phosphatase (periplasm, n-C16:0) (EC 3.1.3.27), encoded by WP_089833073.1.
- H2O + Phosphatidylglycerol (dihexadecanoyl, n-C16:0) => 1-Acyl-sn-glycero-3-phosphoglycerol (n-C16:0) + H+ + Hexadecanoate (n-C16:0) in the periplasm. Phospholipase A2 (phosphatidylglycerol, n-C16:0) (periplasm), no gene assigned.
- 1-Acyl-sn-glycero-3-phosphoglycerol (n-C16:0) + H2O => Glycerophosphoglycerol + H+ + Hexadecanoate (n-C16:0) in the periplasm. Lysophospholipase L1 (2-acylglycerophosphoglycerol, n-C16:0) (periplasm), no gene assigned.
- H2O + Phosphatidylglycerophosphate (dihexadec-9-enoyl, n-C16:1) => Phosphatidylglycerol (dihexadec-9-enoyl, n-C16:1) + Phosphate in the periplasm. Phosphatidylglycerol phosphate phosphatase (periplasm, n-C16:1) (EC 3.1.3.27), encoded by WP_089833073.1.
- H2O + Phosphatidylglycerol (dihexadec-9-enoyl, n-C16:1) => 1-Acyl-sn-glycero-3-phosphoglycerol (n-C16:1) + H+ + Hexadecenoate (n-C16:1) in the periplasm. Phospholipase A2 (phosphatidylglycerol, n-C16:1) (periplasm), no gene assigned.
- 1-Acyl-sn-glycero-3-phosphoglycerol (n-C16:1) + H2O => Glycerophosphoglycerol + H+ + Hexadecenoate (n-C16:1) in the periplasm. Lysophospholipase L1 (2-acylglycerophosphoglycerol, n-C16:1) (periplasm), no gene assigned.
- H2O + Phosphatidylglycerophosphate (dioctadecanoyl, n-C18:0) => Phosphatidylglycerol (dioctadecanoyl, n-C18:0) + Phosphate in the periplasm. Phosphatidylglycerol phosphate phosphatase (periplasm, n-C18:0) (EC 3.1.3.27), encoded by WP_089833073.1.
- H2O + Phosphatidylglycerophosphate (dioctadec-11-enoyl, n-C18:1) => Phosphatidylglycerol (dioctadec-11-enoyl, n-C18:1) + Phosphate in the periplasm. Phosphatidylglycerol phosphate phosphatase (periplasm, n-C18:1) (EC 3.1.3.27), encoded by WP_089833073.1.
- H2O + Phosphatidylglycerol (dioctadec-11-enoyl, n-C18:1) => 1-Acyl-sn-glycero-3-phosphoglycerol (n-C18:1) + H+ + Octadecenoate (n-C18:1) in the periplasm. Phospholipase A2 (phosphatidylglycerol, n-C18:1) (periplasm), no gene assigned.
- 1-Acyl-sn-glycero-3-phosphoglycerol (n-C18:1) + H2O => Glycerophosphoglycerol + H+ + Octadecenoate (n-C18:1) in the periplasm. Lysophospholipase L1 (2-acylglycerophosphoglycerol, n-C18:1) (periplasm), no gene assigned.
- H2O + Phosphatidylethanolamine (didodecanoyl, n-C12:0) => 2-Acyl-sn-glycero-3-phosphoethanolamine (n-C12:0) + Dodecanoate (n-C12:0) + H+ in the periplasm. Phospholipase A1 (phosphatidylethanolamine, n-C12:0) (periplasm), no gene assigned.
- H2O + Phosphatidylethanolamine (ditetradecanoyl, n-C14:0) => 2-Acyl-sn-glycero-3-phosphoethanolamine (n-C14:0) + H+ + Tetradecanoate (n-C14:0) in the periplasm. Phospholipase A1 (phosphatidylethanolamine, n-C14:0) (periplasm), no gene assigned.
- H2O + Phosphatidylethanolamine (ditetradec-7-enoyl, n-C14:1) => 2-Acyl-sn-glycero-3-phosphoethanolamine (n-C14:1) + H+ + Tetradecenoate (n-C14:1) in the periplasm. Phospholipase A1 (phosphatidylethanolamine, n-C14:1) (periplasm), no gene assigned.
- H2O + Phosphatidylethanolamine (dihexadecanoyl, n-C16:0) => 2-Acyl-sn-glycero-3-phosphoethanolamine (n-C16:0) + H+ + Hexadecanoate (n-C16:0) in the periplasm. Phospholipase A1 (phosphatidylethanolamine, n-C16:0) (periplasm) (EC 3.1.1.32), no gene assigned.
- H2O + Phosphatidylethanolamine (dioctadecanoyl, n-C18:0) => 2-Acyl-sn-glycero-3-phosphoethanolamine (n-C18:0) + H+ + Octadecanoate (n-C18:0) in the periplasm. Phospholipase A1 (phosphatidylethanolamine, n-C18:0) (periplasm) (EC 3.1.1.32), no gene assigned.

Genes: WP_089832325.1, WP_089837289.1, WP_089834955.1, WP_089836868.1, WP_089838842.1, WP_089835016.1, WP_089836835.1, WP_089833079.1, WP_089829002.1, WP_089829050.1, WP_089829368.1, WP_089838758.1, WP_089832016.1, WP_089834614.1, WP_089834180.1, WP_089828362.1, WP_089834271.1, WP_089833073.1, WP_089829370.1, WP_089828236.1